L-lysine degradation via saccharopine pathway in Schistocephalus solidus

Class: Amino-acid degradation. Proteins placed by automatic annotation (unreviewed entries).

Other members. Genes: SSLN_LOCUS11185 (A0A183T3Y7)
